Coenzyme A biosynthesis in Rhodopseudomonas palustris HaA2

Class: Cofactor biosynthesis. Proteins placed by automatic annotation (unreviewed entries).

Sub-pathway: CoA from (R)-pantothenate
Step 3 of 5: phosphopantothenoylcysteine decarboxylase (EC 4.1.1.36); phosphopantothenate--cysteine ligase (CTP) (EC 6.3.2.5). Genes: coaBC (RPB_0622, Q2J2H7)
  N-[(R)-4-phosphopantothenoyl]-L-cysteine + H(+) = (R)-4'-phosphopantetheine + CO2 [RHEA:16793]
  (R)-4'-phosphopantothenate + L-cysteine + CTP = N-[(R)-4-phosphopantothenoyl]-L-cysteine + CMP + diphosphate + H(+) [RHEA:19397]
